Clusters of the STRING functional association network
Organism: Glycine max
Each line gives the genes, then the name.

I1N0Q9_SOYBN, K7K7B2_SOYBN, K7MVC0_SOYBN, K7MXK0_SOYBN, HOP1 -> Preprotein binding, and Hsp70 protein
A0A0R0E5I8, LOC100789932, A0A0R0JVZ0, C6SV89_SOYBN, C6SZ94_SOYBN, C6TBV2_SOYBN, I1KCT2_SOYBN, I1LKM7_SOYBN, I1LRK5_SOYBN, K7K253_SOYBN, K7LA64_SOYBN, K7MQU3_SOYBN, K7MX39_SOYBN -> Mixed, incl. Herpesvirus UL139, cytomegalovirus, and Response to flooding
I1LKM7_SOYBN, K7K253_SOYBN, K7LA64_SOYBN, K7MQU3_SOYBN, K7MX39_SOYBN -> Response to flooding, and Strigolactone metabolic process
A0A0R0E5I8, LOC100789932, C6SV89_SOYBN, C6SZ94_SOYBN, C6TBV2_SOYBN -> Herpesvirus UL139, cytomegalovirus, and Gibberellin regulated protein
I1KWM8_SOYBN, K7K5L6_SOYBN, K7KNF8_SOYBN, K7LMA5_SOYBN, K7MKL1_SOYBN -> SOB-five-Like (SOFL) family
A0A0R0EEG0, A0A0R0HWA3, LOC100305846, I1JCM9_SOYBN, I1JSM1_SOYBN, I1K658_SOYBN, I1K756_SOYBN, I1K7Q4_SOYBN, I1KPP7_SOYBN, I1LJB3_SOYBN, I1LQ13_SOYBN, I1MD04_SOYBN, I1MNB8_SOYBN, K7K4C3_SOYBN, K7KFY3_SOYBN, K7LCG3_SOYBN, K7MWZ4_SOYBN, K7MZ64_SOYBN -> DNA demethylase activity, and HhH-GPD superfamily base excision DNA repair protein
LOC100305846, I1JSM1_SOYBN, I1K658_SOYBN, I1K756_SOYBN, I1KPP7_SOYBN, I1LQ13_SOYBN, I1MD04_SOYBN, I1MNB8_SOYBN, K7K4C3_SOYBN, K7LCG3_SOYBN -> DNA demethylase activity, and Dehydration-responsive element-binding protein 1A-I
LOC100305846, I1K658_SOYBN, I1KPP7_SOYBN, I1MD04_SOYBN, K7K4C3_SOYBN -> Dehydration-responsive element-binding protein 1A-I, and DNA demethylase activity
A0A0R0EYV3, LOC100803131, A0A0R0GJN2, A0A0R0H6D3, A0A0R0HA45, A0A0R0JK32, A0A0R0JQJ1, LOC100810226, C6T3E3_SOYBN, C6T5H2_SOYBN, I1JD15_SOYBN, I1JSF6_SOYBN, I1K3T6_SOYBN, I1K538_SOYBN, I1KAL1_SOYBN, I1KBR6_SOYBN, I1L5F7_SOYBN, I1L7F4_SOYBN, I1LC70_SOYBN, I1LIY2_SOYBN, I1LN24_SOYBN, I1LTD7_SOYBN, I1MNQ6_SOYBN, I1MVJ2_SOYBN, I1NI74_SOYBN, K7KSB2_SOYBN, K7MH27_SOYBN -> Magnesium transporter NIPA, and Glycolipid transfer protein domain
LOC100803131, A0A0R0GJN2, A0A0R0H6D3, A0A0R0HA45, A0A0R0JK32, LOC100810226, C6T3E3_SOYBN, C6T5H2_SOYBN, I1JSF6_SOYBN, I1K3T6_SOYBN, I1K538_SOYBN, I1KAL1_SOYBN, I1KBR6_SOYBN, I1L5F7_SOYBN, I1L7F4_SOYBN, I1LC70_SOYBN, I1LN24_SOYBN, I1LTD7_SOYBN, I1NI74_SOYBN, K7KSB2_SOYBN -> Magnesium transporter NIPA, and Glycolipid transfer protein domain
LOC100803131, A0A0R0H6D3, A0A0R0HA45, A0A0R0JK32, LOC100810226, C6T3E3_SOYBN, I1K538_SOYBN, I1KBR6_SOYBN, I1L7F4_SOYBN, I1LC70_SOYBN, I1LN24_SOYBN, I1NI74_SOYBN -> Magnesium transporter NIPA, and Glycolipid transfer protein domain
LOC100810226, I1K538_SOYBN, I1KBR6_SOYBN, I1L7F4_SOYBN, I1LC70_SOYBN, I1NI74_SOYBN -> Glycolipid transfer protein domain, and Magnesium transporter NIPA
LOC100803131, A0A0R0H6D3, A0A0R0HA45, A0A0R0JK32, C6T3E3_SOYBN, I1LN24_SOYBN -> Magnesium transporter NIPA, and Glycolipid transfer protein domain
A0A0R0GJN2, I1JSF6_SOYBN, I1KAL1_SOYBN, I1L5F7_SOYBN, K7KSB2_SOYBN -> Solute carrier family 35, and Glycolipid transfer protein domain
GLYMA_U044100, GLYMA_U044600, A0A0R0FS80, A0A0R0FYK8, LOC100799829, A0A0R0FZY1, A0A0R0G0X7, A0A0R0G1T6, A0A0R0G205, LOC100787989, A0A0R0JRH4, A0A0R0JXQ6, A0A0R0KL98, C6TK68_SOYBN, I1JAP9_SOYBN, I1JDB9_SOYBN, I1JFK5_SOYBN, I1JJL2_SOYBN, I1JYA5_SOYBN, I1KBA0_SOYBN, I1KBA1_SOYBN, I1KTC4_SOYBN, I1LFW1_SOYBN, I1LZG8_SOYBN, I1LZM9_SOYBN, I1M125_SOYBN, I1M6E6_SOYBN, I1MC29_SOYBN, I1MH55_SOYBN, I1MP32_SOYBN, I1MSJ6_SOYBN, I1MTY2_SOYBN, I1MY40_SOYBN, I1N8P6_SOYBN, I1NFQ8_SOYBN, K7KEM7_SOYBN, K7KHQ9_SOYBN, K7KLK6_SOYBN, K7KLM7_SOYBN, K7KSM9_SOYBN, K7LC36_SOYBN, K7LDT0_SOYBN, K7LHU0_SOYBN, K7LKU9_SOYBN, K7LLP6_SOYBN, K7M4Y5_SOYBN, K7MZ78_SOYBN -> Mixed, incl. Pyrimidine nucleotide-sugar transmembrane transporter activity, and Glycosyl transferase CAP10 domain
GLYMA_U044100, GLYMA_U044600, LOC100799829, A0A0R0FZY1, A0A0R0G0X7, A0A0R0G1T6, A0A0R0G205, LOC100787989, A0A0R0JXQ6, C6TK68_SOYBN, I1JAP9_SOYBN, I1JDB9_SOYBN, I1JJL2_SOYBN, I1JYA5_SOYBN, I1KBA0_SOYBN, I1KBA1_SOYBN, I1KTC4_SOYBN, I1LFW1_SOYBN, I1LZM9_SOYBN, I1M125_SOYBN, I1M6E6_SOYBN, I1MH55_SOYBN, I1MP32_SOYBN, I1MSJ6_SOYBN, I1MTY2_SOYBN, K7KLK6_SOYBN, K7KLM7_SOYBN, K7LC36_SOYBN, K7LDT0_SOYBN, K7LKU9_SOYBN -> Mixed, incl. UDP-xylose transmembrane transport, and UDP-galactose transmembrane transport
LOC100799829, A0A0R0FZY1, LOC100787989, A0A0R0JXQ6, C6TK68_SOYBN, I1JAP9_SOYBN, I1JDB9_SOYBN, I1JJL2_SOYBN, I1JYA5_SOYBN, I1KBA0_SOYBN, I1KBA1_SOYBN, I1KTC4_SOYBN, I1LFW1_SOYBN, I1LZM9_SOYBN, I1M125_SOYBN, I1M6E6_SOYBN, I1MH55_SOYBN, I1MP32_SOYBN, I1MSJ6_SOYBN, I1MTY2_SOYBN, K7KLK6_SOYBN, K7KLM7_SOYBN, K7LC36_SOYBN, K7LDT0_SOYBN, K7LKU9_SOYBN -> UDP-xylose transmembrane transport, and UDP-galactose transmembrane transport
LOC100799829, A0A0R0FZY1, LOC100787989, I1JAP9_SOYBN, I1JYA5_SOYBN, I1KBA0_SOYBN, I1KBA1_SOYBN, I1LFW1_SOYBN, I1LZM9_SOYBN, I1M125_SOYBN, I1MTY2_SOYBN, K7KLM7_SOYBN, K7LDT0_SOYBN -> UDP-xylose transmembrane transport, and START domain
I1JAP9_SOYBN, I1LFW1_SOYBN, I1LZM9_SOYBN, I1MTY2_SOYBN, K7LDT0_SOYBN -> START domain
A0A0R0JXQ6, C6TK68_SOYBN, I1JDB9_SOYBN, I1JJL2_SOYBN, I1KTC4_SOYBN, I1M6E6_SOYBN, I1MH55_SOYBN, I1MP32_SOYBN, I1MSJ6_SOYBN, K7LC36_SOYBN, K7LKU9_SOYBN -> UDP-xylose transmembrane transport, and UDP-galactose transmembrane transport
A0A0R0JXQ6, I1JJL2_SOYBN, I1KTC4_SOYBN, I1MSJ6_SOYBN, K7LC36_SOYBN, K7LKU9_SOYBN -> UDP-xylose transmembrane transport, and UDP-galactose transmembrane transport
A0A0R0KL98, I1JFK5_SOYBN, I1LZG8_SOYBN, I1MC29_SOYBN, I1N8P6_SOYBN, I1NFQ8_SOYBN, K7KEM7_SOYBN, K7KSM9_SOYBN, K7LHU0_SOYBN, K7LLP6_SOYBN, K7M4Y5_SOYBN, K7MZ78_SOYBN -> Mixed, incl. Mediator of RNA polymerase II transcription subunit 26a/b-like, and IQ domain-containing protein IQM
I1LZG8_SOYBN, I1N8P6_SOYBN, I1NFQ8_SOYBN, K7KEM7_SOYBN, K7LHU0_SOYBN, K7LLP6_SOYBN, K7M4Y5_SOYBN -> Mixed, incl. Mediator of RNA polymerase II transcription subunit 26a/b-like, and IQ domain-containing protein IQM
DNAJ, HSP90-1, GMHSP40.1, HSP70-2, HSP70, HSP22.0 -> Mixed, incl. Stress response, and Heat shock protein Hsp90, conserved site
LOC100801824, A0A0R0G6U9, I1JLK0_SOYBN, I1K1D2_SOYBN, I1KUM5_SOYBN, GLYMA_U043800, I1L1C4_SOYBN, I1LK06_SOYBN, I1M5N3_SOYBN, I1MDN3_SOYBN, I1MUD4_SOYBN, I1N7Q9_SOYBN, K7KR43_SOYBN, K7KX56_SOYBN, K7KZ88_SOYBN, K7L1H1_SOYBN, K7L6R0_SOYBN, K7LTB4_SOYBN, K7LY71_SOYBN, K7M3F9_SOYBN, K7M6Y6_SOYBN, K7MBS5_SOYBN, K7MBS6_SOYBN, K7MPK0_SOYBN -> Mixed, incl. Low-molecular-weight cysteine-rich protein, and Prolamin-like
I1JLK0_SOYBN, I1K1D2_SOYBN, I1KUM5_SOYBN, I1LK06_SOYBN, I1MDN3_SOYBN, I1MUD4_SOYBN, I1N7Q9_SOYBN, K7KR43_SOYBN, K7KX56_SOYBN, K7KZ88_SOYBN, K7L1H1_SOYBN, K7L6R0_SOYBN, K7LTB4_SOYBN, K7LY71_SOYBN, K7M3F9_SOYBN, K7M6Y6_SOYBN -> Mixed, incl. Prolamin-like, and Membralin
I1K1D2_SOYBN, I1KUM5_SOYBN, I1MDN3_SOYBN, I1MUD4_SOYBN, I1N7Q9_SOYBN, K7KR43_SOYBN, K7KX56_SOYBN, K7KZ88_SOYBN, K7L6R0_SOYBN, K7LY71_SOYBN, K7M6Y6_SOYBN -> Prolamin-like, and Membralin
I1K1D2_SOYBN, I1KUM5_SOYBN, I1MDN3_SOYBN, I1MUD4_SOYBN, I1N7Q9_SOYBN, K7L6R0_SOYBN -> Mixed, incl. Membralin, and Regulation of protein localization to cell surface
GLYMA_U043800, I1L1C4_SOYBN, K7MBS5_SOYBN, K7MBS6_SOYBN, K7MPK0_SOYBN -> Low-molecular-weight cysteine-rich protein
LOC100798904, I1JH03_SOYBN, I1KE57_SOYBN, I1KF89_SOYBN, I1L4R7_SOYBN, I1LRV3_SOYBN, I1LUA3_SOYBN, I1MB05_SOYBN, I1N1V3_SOYBN -> B-Box-type zinc finger, and Phosphatidylinositol binding
I1KIL6_SOYBN, I1LA07_SOYBN, I1LF07_SOYBN, I1NFE3_SOYBN, K7KCB8_SOYBN -> Hemerythrin-like, and Receptor-like serine/threonine-protein kinase At4g25390-like
A0A0R0EF19, A0A0R0EV89, A0A0R0F8A7, A0A0R0HFY9, A0A0R0J672, A0A0R0LDG1, I1J8R3_SOYBN, I1JBY6_SOYBN, I1L7J9_SOYBN, I1LBS0_SOYBN, I1LCD4_SOYBN, I1LHW7_SOYBN, I1LMH6_SOYBN, I1N8Z7_SOYBN, I1NIM0_SOYBN, K7K2C3_SOYBN, K7K806_SOYBN, K7KKB6_SOYBN, K7LG16_SOYBN, K7MB21_SOYBN, K7MEY9_SOYBN, K7MUD6_SOYBN, K7MY75_SOYBN, K7MYA6_SOYBN, K7N2D7_SOYBN -> Mixed, incl. Negative regulation of innate immune response, and Virus X resistance protein-like, coiled-coil domain
A0A0R0EF19, A0A0R0EV89, A0A0R0F8A7, A0A0R0HFY9, A0A0R0J672, A0A0R0LDG1, I1L7J9_SOYBN, I1LBS0_SOYBN, I1LCD4_SOYBN, I1LMH6_SOYBN, I1N8Z7_SOYBN, I1NIM0_SOYBN, K7K2C3_SOYBN, K7K806_SOYBN, K7LG16_SOYBN, K7MB21_SOYBN, K7MEY9_SOYBN, K7MUD6_SOYBN, K7N2D7_SOYBN -> Mixed, incl. Negative regulation of innate immune response, and mRNA cap binding complex
A0A0R0J672, I1LBS0_SOYBN, I1LMH6_SOYBN, I1NIM0_SOYBN, K7K2C3_SOYBN, K7K806_SOYBN, K7LG16_SOYBN, K7MEY9_SOYBN, K7MUD6_SOYBN, K7N2D7_SOYBN -> Negative regulation of innate immune response, and mRNA cap binding complex
K7K2C3_SOYBN, K7K806_SOYBN, K7LG16_SOYBN, K7MEY9_SOYBN, K7MUD6_SOYBN -> Putative S-adenosyl-L-methionine-dependent methyltransferase, and mRNA cap binding complex
A0A0R0EV89, I1L7J9_SOYBN, I1LCD4_SOYBN, I1N8Z7_SOYBN, K7MB21_SOYBN -> Negative regulation of innate immune response, and Virus X resistance protein-like, coiled-coil domain
I1J8R3_SOYBN, I1LHW7_SOYBN, K7KKB6_SOYBN, K7MY75_SOYBN, K7MYA6_SOYBN -> Virus X resistance protein-like, coiled-coil domain
LOC102664672, A0A0R0G0J0, A0A0R0HMJ3, A0A0R0JSZ4, A0A0R0KHK8, A0A0R0KPS9, A0A0R0LKW8, LOC100816841, I1JCJ2_SOYBN, I1JMR6_SOYBN, I1KF64_SOYBN, I1L625_SOYBN, I1LRX5_SOYBN, I1N6E0_SOYBN, K7K496_SOYBN, K7KED7_SOYBN, K7KED9_SOYBN, K7KXZ5_SOYBN, K7LMW6_SOYBN, K7LUB6_SOYBN, K7MH22_SOYBN -> Mixed, incl. Induced systemic resistance, jasmonic acid mediated signaling pathway, and Positive regulation of cell wall organization or biogenesis
LOC102664672, A0A0R0G0J0, A0A0R0HMJ3, A0A0R0KHK8, A0A0R0KPS9, I1JCJ2_SOYBN, I1L625_SOYBN, K7K496_SOYBN, K7KED9_SOYBN, K7MH22_SOYBN -> Positive regulation of cell wall organization or biogenesis, and Induced systemic resistance, jasmonic acid mediated signaling pathway
LOC102664672, A0A0R0G0J0, I1JCJ2_SOYBN, K7K496_SOYBN, K7MH22_SOYBN -> Positive regulation of cell wall organization or biogenesis, and Ethylene-responsive transcription factor
